Organism: Soonwooa buanensis. Proteins placed by automatic annotation (unreviewed entries).

Sub-pathway: L-glutamate from L-proline
Step 2 of 2: L-glutamate gamma-semialdehyde dehydrogenase (EC 1.2.1.88). Genes: SAMN05660477_01860 (A0A1T5F786)
  L-glutamate 5-semialdehyde + NAD(+) + H2O = L-glutamate + NADH + 2 H(+) [RHEA:30235]

Pathway: L-proline degradation into L-glutamate (amino-acid degradation) in Soonwooa buanensis.
